Lipoprotein biosynthesis (signal peptide cleavage) in Aquicella lusitana

Class: Protein modification. Proteins placed by automatic annotation (unreviewed entries).

Other members. Genes: lspA (C8D86_11217, A0A370GHI4)
